A KEGG organism pathway
Organism: Solimonas sp. K1W22B-7 (Prokaryotes > Bacteria > other Gammaproteobacteria > Solimonas)
Derived from the reference map by orthology, which does not show that the pathway is active here.
Only part of this genome's gene assignments is listed here.

## Genes
- pnp (D0B54_11140): polyribonucleotide nucleotidyltransferase [K00962; EC 2.7.7.8]
- ruvC (D0B54_13155): crossover junction endodeoxyribonuclease RuvC [K01159; EC 3.1.21.10]
- D0B54_01180: DNA primase [K02316; EC 2.7.7.101]
- holA (D0B54_05995): DNA polymerase III subunit delta [K02340; EC 2.7.7.7]
- holB (D0B54_12360): DNA polymerase III subunit delta' [K02341; EC 2.7.7.7]
- D0B54_10625: DNA polymerase III subunit epsilon [K02342; EC 2.7.7.7]
- ssb (D0B54_04170): single-strand DNA-binding protein [K03111]
- ruvA (D0B54_13150): holliday junction DNA helicase RuvA [K03550]
- ruvB (D0B54_13145): holliday junction DNA helicase RuvB [K03551; EC 5.6.2.4]
- recA (D0B54_16935): recombination protein RecA [K03553]
- recO (D0B54_16730): DNA repair protein RecO (recombination protein O) [K03584]
- recF (D0B54_00015): DNA replication and repair protein RecF [K03629]
- recN (D0B54_11450): DNA repair protein RecN (Recombination protein N) [K03631]
- recQ (D0B54_15290): ATP-dependent DNA helicase RecQ [K03654; EC 5.6.2.4]
- recG (D0B54_02840): ATP-dependent DNA helicase RecG [K03655; EC 5.6.2.4]
- recR (D0B54_12930): recombination protein RecR [K06187]
- recJ (D0B54_10080): single-stranded-DNA-specific exonuclease [K07462; EC 3.1.-.-]

This pathway is Homologous recombination - Solimonas sp. K1W22B-7.
KEGG pathway sok03440
Class: Genetic Information Processing > Replication and repair

Homologous recombination (HR) is essential for the accurate repair of DNA double-strand breaks (DSBs), potentially lethal lesions. HR takes place in the late S-G2 phase of the cell cycle and involves the generation of a single-stranded region of DNA, followed by strand invasion, formation of a Holliday junction, DNA synthesis using the intact strand as a template, branch migration and resolution. It is investigated that RecA/Rad51 family proteins play a central role. The breast cancer susceptibility protein Brca2 and the RecQ helicase BLM (Bloom syndrome mutated) are tumor suppressors that maintain genome integrity, at least in part, through HR.
